Oxidoreductases: acting on the CH-NH group of donors (EC 1.5) in the metabolic network seed_Seed169963_1 of Listeria monocytogenes serovar 1/2a (strain ATCC BAA-679 / EGD-e)

- trans-4-Hydroxy-L-proline:NAD+ 5-oxidoreductase (rxn02356): NADH + 2 H(+) + (3R,5S)-1-pyrroline-3-hydroxy-5-carboxylate <=> NAD(+) + trans-4-hydroxy-L-proline [cytoplasm]. Genes: peg.1379. EC 1.5.1.2
- trans-4-Hydroxy-L-proline:NADP+ 5-oxidoreductase (rxn02358): NADP(+) + trans-4-hydroxy-L-proline <=> NADPH + 2 H(+) + (3R,5S)-1-pyrroline-3-hydroxy-5-carboxylate [cytoplasm]. Genes: peg.1379. EC 1.5.1.2
- L-Proline:NADP+ 5-oxidoreductase (rxn00931): L-proline + NADP(+) <=> (S)-1-pyrroline-5-carboxylate + NADPH + 2 H(+) [cytoplasm]. Genes: peg.1379 or peg.393. EC 1.5.1.2
- L-Proline:NAD+ 5-oxidoreductase (rxn00929): L-proline + NAD(+) <=> NADH + (S)-1-pyrroline-5-carboxylate + 2 H(+) [cytoplasm]. Genes: peg.1379 or peg.393. EC 1.5.1.2
- 5-methyltetrahydrofolate:NAD+ oxidoreductase (rxn04954): NADH + (6R)-5,10-methylene-5,6,7,8-tetrahydrofolate + H(+) <=> (6S)-5-methyl-5,6,7,8-tetrahydrofolate + NAD(+) [cytoplasm]. Genes: peg.1670. EC 1.5.1.54
- 5-methyltetrahydrofolate:NADP+ oxidoreductase (rxn00910): (6R)-5,10-methylene-5,6,7,8-tetrahydrofolate + NADPH + H(+) <=> (6S)-5-methyl-5,6,7,8-tetrahydrofolate + NADP(+) [cytoplasm]. Genes: peg.1670. EC 1.5.1.53, 1.5.1.20
- 5,10-methylenetetrahydrofolate:NADP+ oxidoreductase (rxn00907): (6R)-5,10-methylene-5,6,7,8-tetrahydrofolate + NADP(+) <=> (6R)-5,10-methenyltetrahydrofolate + NADPH [cytoplasm]. Genes: peg.1352. EC 1.5.1.5
- 5,6,7,8-tetrahydrofolate:NADP+ oxidoreductase (rxn00686): (6S)-5,6,7,8-tetrahydrofolate + NADP(+) <=> NADPH + H(+) + 7,8-dihydrofolate [cytoplasm]. Genes: peg.1865. EC 1.5.1.3
- FMNH2:NADP+ oxidoreductase (rxn03975): FMN + NADPH => FMNH2 + NADP(+) + H(+) [cytoplasm]. Genes: peg.2102 or peg.2341 or peg.928. EC 1.5.1.38
- FMNH2:NAD+ oxidoreductase (rxn03974): NADH + FMN => FMNH2 + NAD(+) + H(+) [cytoplasm]. Genes: peg.2341. EC 1.5.1.41
- dihydrofolate:NADP+ oxidoreductase (rxn01602): NADP(+) + 7,8-dihydrofolate <=> NADPH + H(+) + folate [cytoplasm]. Genes: peg.1865. EC 1.5.1.3
